7q11.23 distal copy number variation
Mus musculus pathway, WikiPathways WP5401
This pathway was inferred from Homo sapiens pathway WP5401.gpml (WP5401_r140836) with a 91.0% conversion rate.
Classified as: disease pathway

Deletion or duplication of the region chr7:75,138,294-76,064,412, also known as 7q11.23 distal (OMIM # 613729), are rare genetic disorders and can cause different neurological and neuropsychiatric symptoms. Patients are often observed with epilepsy and neurodevelopmental delay.

Interactions (the order is not curated; it follows the arrows of the diagram):
1. chr7:75,138,294 leads to chr7:76,064,412
2. Rhbdd2 leads to Unknown function
3. Tmem120a binds Tmem120b (PMID 26024229)
4. Tmem120a binds Lmna (PMID 26024229)
5. Tmem120b binds Lmna (PMID 26024229)
6. Styxl1 inhibits G3bp1 (PMID 20180778, 23163895)
7. Styxl1 inhibits Ptpmt1 (PMID 24709986, 21262771)
8. G3bp1 stimulates Stress granule formation
9. Ptpmt1 stimulates [Apoptosis] (PMID 21262771)
10. Srrm3 leads to Unknown function
11. Hspb1 leads to Chaperone (PMID 10383393, 20178975)
12. Ywhag stimulates Raf1 (PMID 10433554)
13. Ywhag stimulates Epb41l3 (PMID 11996670)
14. Ywhag stimulates Kif1c (PMID 10559254)
15. Ywhag stimulates Sfn (PMID 15778465)
16. Ywhag inhibits Dapk2 (PMID 26047703)
17. Ssc4d leads to Unknown function
18. Zp3 binds Zp1 (PMID 28886344)
19. Zp3 binds Zp2 (PMID 28886344)
20. (S)-malate is converted to Oxaloacetate (catalysed by Mdh2; Rhea 21432; PMID 27989324)
21. NADPH is converted to NADP+ (catalysed by Por)
22. NAD+ is converted to NADH (catalysed by Mdh2; Rhea 21432; PMID 27989324)
23. Oxidized [cytochrome P450] is converted to Reduced [cytochrome P450] (catalysed by Por)

Also drawn, without a connecting line: MIR4651; SNORA14A

Genes and proteins (21): Mdh2, Srrm3, Ywhag, Lmna, Hspb1, Raf1, Rhbdd2, Zp1, Styxl1, Tmem120b, Por, Tmem120a, Epb41l3, G3bp1, Ptpmt1, Sfn, Kif1c, Zp3, Dapk2, Ssc4d, Zp2

Metabolites: (S)-malate (ChEBI 15589), Oxidized [cytochrome P450] (ChEBI 55376), NADP+ (ChEBI 58349), NADPH (ChEBI 57783), Reduced [cytochrome P450] (ChEBI 60344), NAD+ (ChEBI 57540), Oxaloacetate (ChEBI 16452), NADH (ChEBI 57945)

Linked pathways: Apoptosis
Notes on components:
- Ywhag: 14-3-3 protein gamma
References:
- Hinton SD et al. (2010) The pseudophosphatase MK-STYX interacts with G3BP and decreases stress granule formation. Biochem J. PMID 20180778
- Rogalla T et al. (1999) Regulation of Hsp27 oligomerization, chaperone function, and protective activity against oxidative stress/tumor necrosis factor alpha by phosphorylation. J Biol Chem. PMID 10383393
- Ait-El-Mkadem S et al. (2017) Mutations in MDH2, Encoding a Krebs Cycle Enzyme, Cause Early-Onset Severe Encephalopathy. Am J Hum Genet. PMID 27989324
- Benzinger A et al. (2005) Targeted proteomic analysis of 14-3-3 sigma, a p53 effector commonly silenced in cancer. Mol Cell Proteomics. PMID 15778465
- Yu T et al. (2002) The 4.1/ezrin/radixin/moesin domain of the DAL-1/Protein 4.1B tumour suppressor interacts with 14-3-3 proteins. Biochem J. PMID 11996670
- Batrakou DG et al. (2015) TMEM120A and B: Nuclear Envelope Transmembrane Proteins Important for Adipocyte Differentiation. PLoS One. PMID 26024229
- Chen T et al. (2017) A Recurrent Missense Mutation in ZP3 Causes Empty Follicle Syndrome and Female Infertility. Am J Hum Genet. PMID 28886344
- Niemi NM et al. (2011) MK-STYX, a catalytically inactive phosphatase regulating mitochondrially dependent apoptosis. Mol Cell Biol. PMID 21262771
- Autieri MV et al. (1999) 14-3-3Gamma interacts with and is phosphorylated by multiple protein kinase C isoforms in PDGF-stimulated human vascular smooth muscle cells. DNA Cell Biol. PMID 10433554
- Dorner C et al. (1999) The kinesin-like motor protein KIF1C occurs in intact cells as a dimer and associates with proteins of the 14-3-3 family. J Biol Chem. PMID 10559254
- Barr JE et al. (2013) The pseudophosphatase MK-STYX inhibits stress granule assembly independently of Ser149 phosphorylation of G3BP-1. FEBS J. PMID 23163895
- Yuasa K et al. (2015) Suppression of death-associated protein kinase 2 by interaction with 14-3-3 proteins. Biochem Biophys Res Commun. PMID 26047703
- Almeida-Souza L et al. (2010) Increased monomerization of mutant HSPB1 leads to protein hyperactivity in Charcot-Marie-Tooth neuropathy. J Biol Chem. PMID 20178975
- Niemi NM et al. (2014) The pseudophosphatase MK-STYX physically and genetically interacts with the mitochondrial phosphatase PTPMT1. PLoS One. PMID 24709986